Organism: Actinomadura spongiicola. Proteins placed by automatic annotation (unreviewed entries).

Sub-pathway: UDP-N-acetyl-alpha-D-glucosamine from N-acetyl-alpha-D-glucosamine 1-phosphate
Step 1 of 1: UDP-N-acetylglucosamine diphosphorylase (EC 2.7.7.23); glucosamine-1-phosphate N-acetyltransferase (EC 2.3.1.157). Genes: glmU (D0T12_14070, A0A372GH13)
  N-acetyl-alpha-D-glucosamine 1-phosphate + UTP + H(+) = UDP-N-acetyl-alpha-D-glucosamine + diphosphate [RHEA:13509]
  alpha-D-glucosamine 1-phosphate + acetyl-CoA = N-acetyl-alpha-D-glucosamine 1-phosphate + CoA + H(+) [RHEA:13725]

Pathway: UDP-N-acetyl-alpha-D-glucosamine biosynthesis (nucleotide-sugar biosynthesis) in Actinomadura spongiicola.
